MapMan bin: Cell division > cytokinesis > phragmoplast microtubule organization > protein kinase (RUK)
Species: Lotus japonicus
Database: MapMan bin assignment (MapMan store resource 543)
Identifier: 13.4.3.3
Parent bin: Cell division > cytokinesis > phragmoplast microtubule organization

Genes assigned to this bin (1):
- lotjagi6g1v0305100
